One subsystem of Gut microbiome atlas model msp_0453, a genome-scale metabolic model of unclassified Clostridiales 5 (metagenomic species pangenome msp_0453): 23 reactions.
The model file names no subsystems; reactions are grouped by the subsystem or pathway that their identifiers have in BiGG, VMH, KEGG or MetaCyc, so a group may be only a fragment of its pathway.

reaction | equation | compartment | EC | gene rule | PMID
L-Arginine iminohydrolase | H2O + L-Arginine → NH3 + Citrulline | cytosol | 3.5.3.6 | - | -
L-Arginine,NADPH:oxygen oxidoreductase (nitric-oxide-forming) | 3 NADPH + 4 O2 + 2 L-Arginine + 3 H+ ⇌ 4 H2O + 3 NADP + 2 Citrulline + 2 NO | cytosol | 1.14.13.39 | - | -
L-Arginine carboxy-lyase | L-Arginine + H+ → CO2 + Agmatine | cytosol | 4.1.1.19 | - | -
Agmatine iminohydrolase | H2O + Agmatine → NH3 + N-Carbamoylputrescine | cytosol | 3.5.3.12 | - | -
N2-Acetyl-L-ornithine amidohydrolase | H2O + N-Acetylornithine → Acetate + Ornithine | cytosol | 3.5.1.14, 3.5.1.16 | - | -
L-Ornithine carboxy-lyase | Ornithine + H+ → CO2 + Putrescine | cytosol | 4.1.1.17 | - | -
Acetyl-CoA:alkane-alpha,omega-diamine N-acetyltransferase | Acetyl-CoA + Putrescine → CoA + H+ + N-Acetylputrescine | cytosol | 2.3.1.57 | - | -
Carbamoyl-phosphate:L-ornithine carbamoyltransferase | Ornithine + Carbamoylphosphate → Phosphate + 2 H+ + Citrulline | cytosol | 2.1.3.3 | - | -
N2-Acetyl-L-ornithine:L-glutamate N-acetyltransferase | L-Glutamate + N-Acetylornithine ⇌ Ornithine + N-Acetyl-L-glutamate | cytosol | 2.3.1.35 | - | -
ATP:N-acetyl-L-glutamate 5-phosphotransferase | ATP + H+ + N-Acetyl-L-glutamate ⇌ ADP + n-acetylglutamyl-phosphate | cytosol | 2.7.2.8 | - | -
N-Acetyl-L-glutamate-5-semialdehyde:NADP+ 5-oxidoreductase | NADP + Phosphate + 2-Acetamido-5-oxopentanoate ⇌ NADPH + n-acetylglutamyl-phosphate | cytosol | 1.2.1.38 | - | -
L-Proline:NAD+ 5-oxidoreductase | NAD + L-Proline ⇌ NADH + H+ + 1-Pyrroline-5-carboxylate | cytosol | 1.5.1.2 | - | -
L-Proline:NADP+ 5-oxidoreductase | NADP + L-Proline ⇌ NADPH + H+ + 1-Pyrroline-5-carboxylate | cytosol | 1.5.1.2 | - | -
Creatinine amidohydrolase | H2O + Creatinine → Creatine | cytosol | 3.5.2.10 | - | -
N2-Acetyl-L-ornithine:2-oxoglutarate aminotransferase | 2-Oxoglutarate + N-Acetylornithine ⇌ L-Glutamate + 2-Acetamido-5-oxopentanoate | cytosol | 2.6.1.11 | - | -
ATP:L-glutamate 5-phosphotransferase | ATP + L-Glutamate + H+ ⇌ ADP + L-Glutamyl 5-phosphate | cytosol | 2.7.2.11 | - | -
Acetyl-CoA:L-glutamate N-acetyltransferase | Acetyl-CoA + L-Glutamate → CoA + H+ + N-Acetyl-L-glutamate | cytosol | 2.3.1.1 | - | -
4-Guanidinobutanamide amidohydrolase | H2O + 4-Guanidinobutanamide → NH3 + 4-Guanidinobutanoate | cytosol | 3.5.1.4 | - | -
N-Methylimidazolidine-2,4-dione amidohydrolase (ATP-hydrolysing) | 2 H2O + ATP + N-Methylhydantoin → ADP + Phosphate + 2 H+ + N-Carbamoylsarcosine | cytosol | 3.5.2.14 | - | -
trans-4-Hydroxy-L-proline:NAD+ 5-oxidoreductase | NAD + trans-4-Hydroxy-L-proline ⇌ NADH + H+ + 3-Hydroxy-L-1-pyrroline-5-carboxylate | cytosol | 1.5.1.2, 1.5.1.12 | - | -
trans-4-Hydroxy-L-proline:NADP+ 5-oxidoreductase | NADP + trans-4-Hydroxy-L-proline ⇌ NADPH + H+ + 3-Hydroxy-L-1-pyrroline-5-carboxylate | cytosol | 1.5.1.2, 1.5.1.12 | - | -
carbamoyl-phosphate:N2-acetyl-L-ornithine carbamoyltransferase | Carbamoylphosphate + N-Acetylornithine → Phosphate + 2 H+ + N-Acetyl-L-citrulline | cytosol | 2.1.3.9 | - | -
carbamoyl-phosphate:N2-succinyl-L-ornithine carbamoyltransferase | Carbamoylphosphate + N2-Succinyl-L-ornithine ⇌ Phosphate + N-Succinyl-L-citrulline | cytosol | 2.1.3.11 | - | -

Subsystem: Arginine and proline metabolism